A KEGG organism pathway
Organism: Campylobacter mucosalis (Prokaryotes > Bacteria > Campylobacterota > Campylobacter)
Derived from the reference map by orthology, which does not show that the pathway is active here.

## Genes
  CMCT_0879: short-chain dehydrogenase/reductase [K00076; EC 1.1.1.159]

The pathway described above: Secondary bile acid biosynthesis - Campylobacter mucosalis
KEGG pathway cmuc00121
Class: Metabolism > Lipid metabolism
